Organism: Brassica napus

Inferred computationally, by protein orthology, from the curated rice pathway; names of forms and residue numbers follow that pathway's proteins.

Steps (the source gives no order; links and order are inferred where one step's product is used by another):

Step 1. Expression of OsNAC2
Outputs: Homologues of OsNAC2
Takes place in: nucleoplasm
Positive regulators: ABA
Where:
  Homologues of OsNAC2 = any of GSBRNA2T00051194001, GSBRNA2T00098528001, GSBRNA2T00142881001, NAC92.1, GSBRNA2T00144521001, LOC106402917, GSBRNA2T00009829001, LOC106432307
  ABA = (+)-abscisate
Next: step 3

Step 2. Transcription of OsNAC1/OMTN1 in response to salinity
Outputs: Homologues of OsNAC2
Takes place in: nucleoplasm
Next: step 3

Step 3. Expression of OsSAPK1
Outputs: Homologues of SAPK1
Takes place in: nucleoplasm
Inhibitors (-): Homologues of OsNAC2
Where:
  Homologues of SAPK1 = any of SAPK1 (GSBRNA2T00072103001), SAPK1 (GSBRNA2T00131215001), SAPK1 (GSBRNA2T00147977001), SAPK1 (GSBRNA2T00146437001)

Step 4. Expression of MPK5
Outputs: Homologues of MPK5
Takes place in: nucleoplasm
Where:
  Homologues of MPK5 = any of MPK5 (LOC106405163), MPK5 (GSBRNA2T00107313001)

Step 5. Expression of MPK8
Outputs: Homologues of MPK8
Takes place in: nucleoplasm
Where:
  Homologues of MPK8 = any of MPK8 (GSBRNA2T00033281001), MPK8 (GSBRNA2T00081404001), MPK8 (GSBRNA2T00028298001), MPK8 (LOC111202403), MPK8 (LOC106349232), MPK8 (MPK19.1), MPK8 (GSBRNA2T00024638001), MPK8 (GSBRNA2T00104813001)

Step 6. Expression of MPK15
Outputs: Homologues of MPK15
Takes place in: nucleoplasm
Where:
  Homologues of MPK15 = any of MPK15 (LOC106371838), MPK15 (LOC106388062), MPK15 (GSBRNA2T00140758001), MPK15 (GSBRNA2T00055610001)

Step 7. Expression of OsERF096
Outputs: Homologues of OsERF096
Takes place in: nucleoplasm
Where:
  Homologues of OsERF096 = any of GSBRNA2T00043935001, GSBRNA2T00065826001

Step 8. Expression of OsERF101 (OsRAP2.6)
Outputs: Homologues of OsERF101
Takes place in: nucleoplasm
Where:
  Homologues of OsERF101 = any of LOC106416351, LOC106419240, GSBRNA2T00140327001, LOC106421900, GSBRNA2T00016469001, GSBRNA2T00078579001, GSBRNA2T00135667001, GSBRNA2T00129919001, LOC106351924, LOC106370612, GSBRNA2T00129635001, GSBRNA2T00151919001

Step 9. Expression of SNAC2 (OsNAC6)
Outputs: Homologues of SNAC2 (OsNAC6)
Takes place in: nucleoplasm
Positive regulators: sodium chloride | Homologues of SERF1
Where:
  Homologues of SNAC2 (OsNAC6) = any of SNAC2 (OsNAC6) (GSBRNA2T00085330001), SNAC2 (OsNAC6) (LOC106370848), SNAC2 (OsNAC6) (GSBRNA2T00139904001), SNAC2 (OsNAC6) (LOC106385995), SNAC2 (OsNAC6) (NAC32.1)
  Homologues of SERF1 = any of LOC106401656, GSBRNA2T00116493001, LOC106354160, LOC106429812, LOC106381091, GSBRNA2T00033141001, GSBRNA2T00061836001

Step 10. Expression of OsAB15
Outputs: Homologues of ABI5
Takes place in: nucleoplasm
Where:
  Homologues of ABI5 = any of ABI5 (GSBRNA2T00117088001), ABI5 (GSBRNA2T00077229001), ABI5 (GSBRNA2T00141156001)

Step 11. Expression of OsWRKY13
Outputs: Homologues of OsWRKY13
Takes place in: nucleoplasm
Inhibitors (-): Homologues of SERF1
Where:
  Homologues of OsWRKY13 = any of GSBRNA2T00155688001, LOC106415363, WRKY69-1, WRKY69.2

Step 12. Transcription of OsNAC10 in response to salinity
Outputs: Homologues of OsNAC10
Takes place in: nucleoplasm
Where:
  Homologues of OsNAC10 = any of LOC106402938, LOC106353830, LOC106354073, LOC106397396

Step 13. Transcription of ONAC131 in response to salinity
Outputs: Homologues of OsNAC10
Takes place in: nucleoplasm
Positive regulators: Homologues of OsDRAP1 (aka ERF48, OsERF48)
Where:
  Homologues of OsDRAP1 (aka ERF48, OsERF48) = any of GSBRNA2T00000777001, GSBRNA2T00146466001, GSBRNA2T00065576001, LOC106361368, GSBRNA2T00099252001, GSBRNA2T00100247001, GSBRNA2T00149695001, GSBRNA2T00047447001, GSBRNA2T00089083001, LOC106430468, LOC106354573, LOC106397810, LOC106441270, LOC106427325, GSBRNA2T00131863001, LOC106409899, GSBRNA2T00131242001, GSBRNA2T00074013001, GSBRNA2T00084403001, LOC111202570, LOC106451235, GSBRNA2T00032840001

Genes (85): GSBRNA2T00000777001, GSBRNA2T00009829001, GSBRNA2T00016469001, GSBRNA2T00024638001, GSBRNA2T00028298001, GSBRNA2T00032840001, GSBRNA2T00033141001, GSBRNA2T00033281001, GSBRNA2T00043935001, GSBRNA2T00047447001, GSBRNA2T00051194001, GSBRNA2T00055610001, GSBRNA2T00061836001, GSBRNA2T00065576001, GSBRNA2T00065826001, GSBRNA2T00072103001, GSBRNA2T00074013001, GSBRNA2T00077229001, GSBRNA2T00078579001, GSBRNA2T00081404001, GSBRNA2T00084403001, GSBRNA2T00085330001, GSBRNA2T00089083001, GSBRNA2T00098528001, GSBRNA2T00099252001, GSBRNA2T00100247001, GSBRNA2T00104813001, GSBRNA2T00107313001, GSBRNA2T00116493001, GSBRNA2T00117088001, GSBRNA2T00129635001, GSBRNA2T00129919001, GSBRNA2T00131215001, GSBRNA2T00131242001, GSBRNA2T00131863001, GSBRNA2T00135667001, GSBRNA2T00139904001, GSBRNA2T00140327001, GSBRNA2T00140758001, GSBRNA2T00141156001, GSBRNA2T00142881001, GSBRNA2T00144521001, GSBRNA2T00146437001, GSBRNA2T00146466001, GSBRNA2T00147977001, GSBRNA2T00149695001, GSBRNA2T00151919001, GSBRNA2T00155688001, LOC106349232, LOC106351924, LOC106353830, LOC106354073, LOC106354160, LOC106354573, LOC106361368, LOC106370612, LOC106370848, LOC106371838, LOC106381091, LOC106385995, LOC106388062, LOC106397396, LOC106397810, LOC106401656, LOC106402917, LOC106402938, LOC106405163, LOC106409899, LOC106415363, LOC106416351, LOC106419240, LOC106421900, LOC106427325, LOC106429812, LOC106430468, LOC106432307, LOC106441270, LOC106451235, LOC111202403, LOC111202570, MPK19.1, NAC32.1, NAC92.1, WRKY69-1, WRKY69.2

Name of the pathway: TF network involved in salinity response
Plant Reactome R-BNA-9766881

Part of: Response to salinity